Pathway: One carbon pool by folate - Corynebacterium rouxii
KEGG pathway crf00670
Organism: Corynebacterium rouxii (Prokaryotes > Bacteria > Actinomycetota > Corynebacterium)
Derived from the reference map by orthology, which does not show that the pathway is active here.
Only part of this genome's gene assignments is listed here.
Class: Metabolism > Metabolism of cofactors and vitamins

## C1-unit interconversion, prokaryotes (module M00140, complete in this genome)
1) Tetrahydrofolate <=> 5,10-Methylenetetrahydrofolate. 5,10-Methylenetetrahydrofolate + Glycine + H2O <=> Tetrahydrofolate + L-Serine (R00945, EC 2.1.2.1). Catalysed by glycine hydroxymethyltransferase: FRC0190_00890.
2) 5,10-Methylenetetrahydrofolate <=> 5,10-Methenyltetrahydrofolate. 5,10-Methylenetetrahydrofolate + NADP+ <=> 5,10-Methenyltetrahydrofolate + NADPH (R01220, EC 1.5.1.5). Catalysed by methylenetetrahydrofolate dehydrogenase (NADP+) / methenyltetrahydrofolate cyclohydrolase: FRC0190_00628.
3) 5,10-Methenyltetrahydrofolate <=> 10-Formyltetrahydrofolate. 5,10-Methenyltetrahydrofolate + H2O <=> 10-Formyltetrahydrofolate + H+ (R01655, EC 3.5.4.9). Catalysed by methylenetetrahydrofolate dehydrogenase (NADP+) / methenyltetrahydrofolate cyclohydrolase: FRC0190_00628.
4) 10-Formyltetrahydrofolate <=> Tetrahydrofolate. Tetrahydrofolate + Formate + ATP <=> ADP + Orthophosphate + 10-Formyltetrahydrofolate (R00943, EC 6.3.4.3). Catalysed by formate--tetrahydrofolate ligase: FRC0190_01228.

## Betaine biosynthesis, choline => betaine (module M00555, complete in this genome)
1) Choline => Betaine aldehyde. Choline + Acceptor <=> Betaine aldehyde + Reduced acceptor (R01025, EC 1.1.99.1). Catalysed by choline dehydrogenase: FRC0190_02243.
2) Betaine aldehyde => Betaine. Betaine aldehyde + NAD+ + H2O <=> Betaine + NADH + 2 H+ (R02565, EC 1.2.1.8). Catalysed by betaine-aldehyde dehydrogenase: FRC0190_02241. Alternatively: Betaine aldehyde + NADP+ + H2O <=> Betaine + NADPH + 2 H+ (R02566, EC 1.2.1.8). Catalysed by betaine-aldehyde dehydrogenase: FRC0190_02241.

## Methionine degradation (module M00035, partly present)
1) L-Methionine => S-Adenosyl-L-methionine. Orthophosphate + Diphosphate + S-Adenosyl-L-methionine <=> ATP + L-Methionine + H2O (R00177, EC 2.5.1.6). Catalysed by S-adenosylmethionine synthetase: FRC0190_01360.
2) S-Adenosyl-L-methionine => S-Adenosyl-L-homocysteine. S-Adenosyl-L-methionine + DNA cytosine <=> S-Adenosyl-L-homocysteine + 5-Methylcytosine in DNA (R04858, EC 2.1.1.37). Catalysed by DNA (cytosine-5)-methyltransferase 1: dcm (FRC0190_00977).
3) S-Adenosyl-L-homocysteine => L-Homocysteine. S-Adenosyl-L-homocysteine + H2O <=> Adenosine + L-Homocysteine (R00192, EC 3.13.2.1). Catalysed by adenosylhomocysteinase: FRC0190_00689.
4) L-Serine + L-Homocysteine => L-Cystathionine. Reaction R01290.

## Further reactions
- 5-Methyltetrahydrofolate <=> Tetrahydrofolate. 5-Methyltetrahydrofolate + L-Homocysteine <=> Tetrahydrofolate + L-Methionine (R00946, EC 2.1.1.13). Catalysed by 5-methyltetrahydrofolate--homocysteine methyltransferase: FRC0190_01234.
- 5,10-Methylenetetrahydrofolate <=> Dihydrofolate. dUMP + 5,10-Methylenetetrahydrofolate <=> Dihydrofolate + dTMP (R02101, EC 2.1.1.45). Catalysed by thymidylate synthase: FRC0190_00788.
- Dihydrofolate <=> Tetrahydrofolate. Tetrahydrofolate + NAD+ <=> Dihydrofolate + NADH + H+ (R00936, EC 1.5.1.3). Catalysed by dihydrofolate reductase: FRC0190_00787.
- Dihydrofolate <=> Tetrahydrofolate. Tetrahydrofolate + NADP+ <=> Dihydrofolate + NADPH + H+ (R00939, EC 1.5.1.3). Catalysed by dihydrofolate reductase: FRC0190_00787.
- 5,10-Methylenetetrahydrofolate <=> Tetrahydrofolate. 5,10-Methylenetetrahydrofolate + dUMP + NADPH + H+ <=> Tetrahydrofolate + dTMP + NADP+ (R06613, EC 2.1.1.148). Catalysed by thymidylate synthase (FAD): FRC0190_01501.
- 5,10-Methylenetetrahydrofolate => 5-Methyltetrahydrofolate. 5-Methyltetrahydrofolate + NAD+ <=> 5,10-Methylenetetrahydrofolate + NADH + H+ (R07168, EC 1.5.1.54). Catalysed by methylenetetrahydrofolate reductase (NADH): FRC0190_01635.
- Folinic acid => 5,10-Methenyltetrahydrofolate. ATP + Folinic acid + H+ <=> ADP + Orthophosphate + 5,10-Methenyltetrahydrofolate (R02301, EC 6.3.3.2). Catalysed by 5-formyltetrahydrofolate cyclo-ligase: FRC0190_00822.
- 5,10-Methenyltetrahydrofolate => Tetrahydrofolate. 5'-Phosphoribosylglycinamide + 5,10-Methenyltetrahydrofolate + H2O <=> 5'-Phosphoribosyl-N-formylglycinamide + Tetrahydrofolate (R04326, EC 2.1.2.2). Catalysed by phosphoribosylglycinamide formyltransferase 1: FRC0190_00802.
- 10-Formyltetrahydrofolate <=> Tetrahydrofolate. 10-Formyltetrahydrofolate + 5'-Phosphoribosylglycinamide <=> Tetrahydrofolate + 5'-Phosphoribosyl-N-formylglycinamide (R04325, EC 2.1.2.2). Catalysed by phosphoribosylglycinamide formyltransferase 1: FRC0190_00802.
- 10-Formyltetrahydrofolate <=> Tetrahydrofolate. 10-Formyltetrahydrofolate + 1-(5'-Phosphoribosyl)-5-amino-4-imidazolecarboxamide <=> Tetrahydrofolate + 1-(5'-Phosphoribosyl)-5-formamido-4-imidazolecarboxamide (R04560, EC 2.1.2.3). Catalysed by phosphoribosylaminoimidazolecarboxamide formyltransferase / IMP cyclohydrolase: FRC0190_00803.
- Folate => Tetrahydrofolate. Tetrahydrofolate + 2 NAD+ <=> Folate + 2 NADH + 2 H+ (R00937, EC 1.5.1.3). Catalysed by dihydrofolate reductase: FRC0190_00787.
- Folate => Tetrahydrofolate. Tetrahydrofolate + 2 NADP+ <=> Folate + 2 NADPH + 2 H+ (R00940, EC 1.5.1.3). Catalysed by dihydrofolate reductase: FRC0190_00787.
- Folate <=> Dihydrofolate. Dihydrofolate + NAD+ <=> Folate + NADH + H+ (R02235, EC 1.5.1.3). Catalysed by dihydrofolate reductase: FRC0190_00787.
- Folate <=> Dihydrofolate. Dihydrofolate + NADP+ <=> Folate + NADPH + H+ (R02236, EC 1.5.1.3). Catalysed by dihydrofolate reductase: FRC0190_00787.

## Other genes on the map
- FRC0190_00365: dihydrolipoyl dehydrogenase [K00382; EC 1.8.1.4]

## Modules complete in this genome
- C1-unit interconversion, prokaryotes (M00140)
- Betaine biosynthesis, choline => betaine (M00555)
